Alanine, aspartate and glutamate metabolism - Amycolatopsis coloradensis
KEGG pathway acor00250
Organism: Amycolatopsis coloradensis (Prokaryotes > Bacteria > Actinomycetota > Amycolatopsis)
Projected from a reference pathway through KEGG orthologs, so not all of it need apply to this organism.
Only part of this genome's gene assignments is listed here.
Class: Metabolism > Amino acid metabolism

[Reactions]
4-Aminobutanoate <=> Succinate semialdehyde. 4-Aminobutanoate + 2-Oxoglutarate <=> Succinate semialdehyde + L-Glutamate (R01648, EC 2.6.1.19). Catalysed by 4-aminobutyrate aminotransferase / (S)-3-amino-2-methylpropionate transaminase / 5-aminovalerate transaminase: gabT (LCL61_38830).
L-Glutamate <=> Ammonia + 2-Oxoglutarate. L-Glutamate + NADP+ + H2O <=> 2-Oxoglutarate + Ammonia + NADPH + H+ (R00248, EC 1.4.1.13). Catalysed by glutamate synthase (NADPH) large chain: gltB (LCL61_16915), gltB (LCL61_22580); glutamate synthase (NADPH) small chain: LCL61_22585.
L-Glutamine + 2-Oxoglutarate => L-Glutamate. 2 L-Glutamate + NADP+ <=> L-Glutamine + 2-Oxoglutarate + NADPH + H+ (R00114, EC 1.4.1.13). Catalysed by glutamate synthase (NADPH) large chain: gltB; glutamate synthase (NADPH) small chain: LCL61_22585.
L-Glutamine => Ammonia + L-Glutamate. L-Glutamine + H2O <=> L-Glutamate + Ammonia (R00256, EC 3.5.1.2, 6.3.5.5). Catalysed by carbamoyl-phosphate synthase large subunit: carB (LCL61_31620); carbamoyl-phosphate synthase small subunit: carA (LCL61_31625); phosphoribosylformylglycinamidine synthase subunit PurQ / glutaminase: purQ (LCL61_08025).
L-Glutamine => Carbamoyl phosphate. 2 ATP + L-Glutamine + HCO3- + H2O <=> 2 ADP + Orthophosphate + L-Glutamate + Carbamoyl phosphate (R00575, EC 6.3.5.5). Catalysed by carbamoyl-phosphate synthase large subunit: carB; carbamoyl-phosphate synthase small subunit: carA.
L-Glutamine => 5-Phosphoribosylamine. 5-Phosphoribosylamine + Diphosphate + L-Glutamate <=> L-Glutamine + 5-Phospho-alpha-D-ribose 1-diphosphate + H2O (R01072, EC 2.4.2.14). Catalysed by amidophosphoribosyltransferase: purF (LCL61_08100).
(S)-1-Pyrroline-5-carboxylate <=> L-Glutamate. (S)-1-Pyrroline-5-carboxylate + NAD+ + 2 H2O <=> L-Glutamate + NADH + H+ (R00707, EC 1.2.1.88). Catalysed by 1-pyrroline-5-carboxylate dehydrogenase: pruA (LCL61_32080).
(S)-1-Pyrroline-5-carboxylate <=> L-Glutamate. (S)-1-Pyrroline-5-carboxylate + NADP+ + 2 H2O <=> L-Glutamate + NADPH + H+ (R00708, EC 1.2.1.88). Catalysed by 1-pyrroline-5-carboxylate dehydrogenase: pruA.
Pyruvate => L-Alanine. L-Alanine + NAD+ + H2O <=> Pyruvate + Ammonia + NADH + H+ (R00396, EC 1.4.1.1). Catalysed by alanine dehydrogenase: ald (LCL61_21045), ald (LCL61_36075).
L-Aspartate => Fumarate. L-Aspartate <=> Fumarate + Ammonia (R00490, EC 4.3.1.1). Catalysed by aspartate ammonia-lyase: aspA (LCL61_15360).
L-Aspartate <=> L-Asparagine. ATP + L-Aspartate + L-Glutamine + H2O <=> AMP + Diphosphate + L-Asparagine + L-Glutamate (R00578, EC 6.3.5.4). Catalysed by asparagine synthase (glutamine-hydrolysing): asnB (LCL61_15635), asnB (LCL61_25025), LCL61_37420, asnB (LCL61_41945).
N6-(1,2-Dicarboxyethyl)-AMP => Fumarate. N6-(1,2-Dicarboxyethyl)-AMP <=> Fumarate + AMP (R01083, EC 4.3.2.2). Catalysed by adenylosuccinate lyase: purB (LCL61_07930), purB (LCL61_25050).
L-Aspartate => N-(L-Arginino)succinate. ATP + L-Citrulline + L-Aspartate <=> AMP + Diphosphate + N-(L-Arginino)succinate (R01954, EC 6.3.4.5). Catalysed by argininosuccinate synthase: argG (LCL61_34680).
N-(L-Arginino)succinate => Fumarate. N-(L-Arginino)succinate <=> Fumarate + L-Arginine (R01086, EC 4.3.2.1). Catalysed by argininosuccinate lyase: argH (LCL61_20755).
